Organism: Cordyceps javanica. Proteins placed by automatic annotation (unreviewed entries).

Sub-pathway: UMP from uridine
Step 1 of 1: uridine/cytidine kinase (EC 2.7.1.48). Genes: IF1G_08280 (A0A545UU31)
  cytidine + ATP = CMP + ADP + H(+) [RHEA:24674]
  uridine + ATP = UMP + ADP + H(+) [RHEA:16825]

Pathway: UMP biosynthesis via salvage pathway (pyrimidine metabolism) in Cordyceps javanica.
